L-histidine biosynthesis in Thermoanaerobacter pseudethanolicus ATCC 33223

Class: Amino-acid biosynthesis. Proteins placed by automatic annotation (unreviewed entries).

Sub-pathway: L-histidine from 5-phospho-alpha-D-ribose 1-diphosphate
Step 3 of 9: phosphoribosyl-AMP cyclohydrolase (EC 3.5.4.19); phosphoribosyl-ATP diphosphatase (EC 3.6.1.31). Genes: hisI (Teth39_0522, B0K740)
  1-(5-phospho-beta-D-ribosyl)-5'-AMP + H2O = 1-(5-phospho-beta-D-ribosyl)-5-[(5-phospho-beta-D-ribosylamino)methylideneamino]imidazole-4-carboxamide [RHEA:20049]
  1-(5-phospho-beta-D-ribosyl)-ATP + H2O = 1-(5-phospho-beta-D-ribosyl)-5'-AMP + diphosphate + H(+) [RHEA:22828]
Step 4 of 9: 1-(5-phosphoribosyl)-5-[(5-phosphoribosylamino)methylideneamino]imidazole-4-carboxamide isomerase (EC 5.3.1.16). Genes: hisA (Teth39_0520, B0K738)
  1-(5-phospho-beta-D-ribosyl)-5-[(5-phospho-beta-D-ribosylamino)methylideneamino]imidazole-4-carboxamide = 5-[(5-phospho-1-deoxy-D-ribulos-1-ylimino)methylamino]-1-(5-phospho-beta-D-ribosyl)imidazole-4-carboxamide [RHEA:15469]
Step 5 of 9: imidazole glycerol-phosphate synthase (EC 4.3.2.10). Genes: hisF (Teth39_0521, B0K739)
  5-[(5-phospho-1-deoxy-D-ribulos-1-ylimino)methylamino]-1-(5-phospho-beta-D-ribosyl)imidazole-4-carboxamide + L-glutamine = D-erythro-1-(imidazol-4-yl)glycerol 3-phosphate + 5-amino-1-(5-phospho-beta-D-ribosyl)imidazole-4-carboxamide + L-glutamate + H(+) [RHEA:24793]
Step 5 of 9: imidazole glycerol-phosphate synthase (EC 4.3.2.10); glutaminase (EC 3.5.1.2). Genes: hisH (Teth39_0519, B0K737)
  5-[(5-phospho-1-deoxy-D-ribulos-1-ylimino)methylamino]-1-(5-phospho-beta-D-ribosyl)imidazole-4-carboxamide + L-glutamine = D-erythro-1-(imidazol-4-yl)glycerol 3-phosphate + 5-amino-1-(5-phospho-beta-D-ribosyl)imidazole-4-carboxamide + L-glutamate + H(+) [RHEA:24793]
  L-glutamine + H2O = L-glutamate + NH4(+) [RHEA:15889]
Step 8 of 9: histidinol-phosphatase (EC 3.1.3.15). Genes: Teth39_0146 (B0KBE0)
  L-histidinol phosphate + H2O = L-histidinol + phosphate [RHEA:14465]
Step 9 of 9: histidinol dehydrogenase (EC 1.1.1.23). Genes: hisD (Teth39_0516, B0K734)
  L-histidinol + 2 NAD(+) + H2O = L-histidine + 2 NADH + 3 H(+) [RHEA:20641]
